Cell cycle organisation > mitosis and meiosis > metaphase to anaphase transition > Anaphase-Promoting Complex/Cyclosome (APC/C)-dependent ubiquitination > activator protein (FZR)
Chara braunii, MapMan bin assignment (PLAZA 5.0)

Identifier: 13.3.3.1.3
Parent bin: Cell cycle organisation > mitosis and meiosis > metaphase to anaphase transition > Anaphase-Promoting Complex/Cyclosome (APC/C)-dependent ubiquitination

Genes assigned to this bin (1):
- CBR_g38006
